Organism: Truepera radiovictrix DSM 17093, genome GCF_000092425.1 (Deinococcota); 7 of 10 orthologous groups of one pathway present.

- ThrA, Homoserine dehydrogenase (COG0460; EC 1.1.1.3): TRAD_RS12725 (WP_013179019.1, 340 aa)
  (1) L-homoserine + NAD(+) = L-aspartate 4-semialdehyde + NADH + H(+). (2) L-homoserine + NADP(+) = L-aspartate 4-semialdehyde + NADPH + H(+)
- MetC, Cystathionine gamma-synthase (COG0626; EC 2.5.1.48): TRAD_RS00455 (WP_013176609.1, 380 aa), TRAD_RS12550 (WP_013178984.1, 396 aa)
  O-succinyl-L-homoserine + L-cysteine = L,L-cystathionine + succinate + H(+)
- MET2, Homoserine O-acetyltransferase (COG2021; EC 2.3.1.31): TRAD_RS11325 (WP_013178750.1, 394 aa)
  L-homoserine + acetyl-CoA = O-acetyl-L-homoserine + CoA
- MET17, O-acetylhomoserine sulfhydrylase (COG2873; EC 2.5.1.49): TRAD_RS11330 (WP_013178751.1, 463 aa), TRAD_RS11335 (WP_013178752.1, 434 aa)
  O-acetyl-L-homoserine + methanethiol = L-methionine + acetate + H(+)
- MetH1, Methionine synthase I (cobalamin-dependent), methyltransferase domain (COG0646; EC 2.1.1.13): TRAD_RS12560 (WP_013178986.1, 1235 aa)
  (6S)-5-methyl-5,6,7,8-tetrahydrofolate + L-homocysteine = (6S)-5,6,7,8-tetrahydrofolate + L-methionine
- MetH2, Methionine synthase I, cobalamin-binding domain (COG1410; EC 2.1.1.13): TRAD_RS12560 (WP_013178986.1, 1235 aa)
  (6S)-5-methyl-5,6,7,8-tetrahydrofolate + L-homocysteine = (6S)-5,6,7,8-tetrahydrofolate + L-methionine
- MetK, S-adenosylmethionine synthetase (COG0192; EC 2.5.1.6): TRAD_RS01715 (WP_013176855.1, 400 aa)
  L-methionine + ATP + H2O = S-adenosyl-L-methionine + phosphate + diphosphate
Not found in this genome: MetA (COG1897), MetE (COG0620), MetK2 (COG1812)

Pathway or system: Methionine biosynthesis.
